Organism: Pelolinea submarina MO-CFX1, genome GCF_003966975.1 (Chloroflexota); 4 of 8 orthologous groups of one pathway present.

- PlsC, 1-acyl-sn-glycerol-3-phosphate acyltransferase (COG0204; EC 2.3.1.51): Pelsub_RS01385 (WP_116225290.1, 212 aa), Pelsub_RS05960 (WP_116224640.1, 257 aa), Pelsub_RS06125 (WP_116224609.1, 315 aa), Pelsub_RS07965 (WP_158675038.1, 212 aa)
  a 1-acyl-sn-glycero-3-phosphate + an acyl-CoA = a 1,2-diacyl-sn-glycero-3-phosphate + CoA
- CdsA, CDP-diglyceride synthetase (COG0575; EC 2.7.7.41): Pelsub_RS00355 (WP_116225094.1, 269 aa)
  a 1,2-diacyl-sn-glycero-3-phosphate + CTP + H(+) = a CDP-1,2-diacyl-sn-glycerol + diphosphate
- PgsA, Phosphatidylglycerophosphate synthase (COG0558; EC 2.7.8.5): Pelsub_RS05315 (WP_116224759.1, 249 aa), Pelsub_RS07310 (WP_116224380.1, 192 aa)
  a CDP-1,2-diacyl-sn-glycerol + sn-glycerol 3-phosphate = a 1,2-diacyl-sn-glycero-3-phospho-(1'-sn-glycero-3'-phosphate) + CMP + H(+)
- PgpB, Membrane-associated phospholipid phosphatase (COG0671; EC 3.1.3.27): Pelsub_RS13055 (WP_116225479.1, 182 aa)
  a 1,2-diacyl-sn-glycero-3-phospho-(1'-sn-glycero-3'-phosphate) + H2O = a 1,2-diacyl-sn-glycero-3-phospho-(1'-sn-glycerol) + phosphate
Not found in this genome: PlsB (COG2937), Cls (COG1502), Psd (COG0688), PgpA (COG1267)

Pathway or system: Phospholipid biosynthesis.
